A KEGG organism pathway
Organism: Hymenobacter taeanensis (Prokaryotes > Bacteria > Bacteroidota > Hymenobacter)
The steps and any description are KEGG's general ones. This genome's genes are matched to them by orthology.

## Genes
- mfd (HMJ29_04895): transcription-repair coupling factor [K03723; EC 5.6.2.4]
- uvrA (HMJ29_08395): excinuclease ABC subunit UvrA [K03701]
- uvrA (HMJ29_09660): excinuclease ABC subunit UvrA [K03701]
- uvrA (HMJ29_20060): excinuclease ABC subunit UvrA [K03701]
- uvrB (HMJ29_04285): excinuclease ABC subunit UvrB [K03702]
- HMJ29_09055: excinuclease ABC subunit C [K03703]
- HMJ29_04445: AAA family ATPase [K03657; EC 5.6.2.4]
- HMJ29_15840: UvrD-helicase domain-containing protein [K03657; EC 5.6.2.4]
- polA (HMJ29_08810): DNA polymerase I [K02335; EC 2.7.7.7]
- ligA (HMJ29_16870): NAD-dependent DNA ligase LigA [K01972; EC 6.5.1.2]

The pathway described above: Nucleotide excision repair - Hymenobacter taeanensis
KEGG pathway hts03420
Class: Genetic Information Processing > Replication and repair

Nucleotide excision repair (NER) is a mechanism to recognize and repair bulky DNA damage caused by compounds, environmental carcinogens, and exposure to UV-light. In humans hereditary defects in the NER pathway are linked to at least three diseases: xeroderma pigmentosum (XP), Cockayne syndrome (CS), and trichothiodystrophy (TTD). The repair of damaged DNA involves at least 30 polypeptides within two different sub-pathways of NER known as transcription-coupled repair (TCR-NER) and global genome repair (GGR-NER). TCR refers to the expedited repair of lesions located in the actively transcribed strand of genes by RNA polymerase II (RNAP II). In GGR-NER the first step of damage recognition involves XPC-hHR23B complex together with XPE complex (in prokaryotes, uvrAB complex). The following steps of GGR-NER and TCR-NER are similar.
